L-valine biosynthesis in Coprococcus hominis (ex Arizal et al. 2022)

Class: Amino-acid biosynthesis. Proteins placed by automatic annotation (unreviewed entries).

Sub-pathway: L-valine from pyruvate
Step 1 of 4: acetolactate synthase (EC 2.2.1.6). Genes: ilvB (H9Q76_05595, A0A7G9FQB5), ilvN (H9Q76_06365, A0A7G9FQR1)
  2 pyruvate + H(+) = (2S)-2-acetolactate + CO2 [RHEA:25249]
Step 2 of 4: ketol-acid reductoisomerase (NADP(+)) (EC 1.1.1.86); ketol-acid reductoisomerase [NAD(P)(+)] (EC 1.1.1.383). Genes: ilvC (H9Q76_06370, A0A7G9FQR2)
  (2R)-2,3-dihydroxy-3-methylbutanoate + NADP(+) = (2S)-2-acetolactate + NADPH + H(+) [RHEA:22068]
  (2R,3R)-2,3-dihydroxy-3-methylpentanoate + NADP(+) = (S)-2-ethyl-2-hydroxy-3-oxobutanoate + NADPH + H(+) [RHEA:13493]
Step 3 of 4: dihydroxy-acid dehydratase (EC 4.2.1.9). Genes: ilvD (H9Q76_05590, A0A7G9FQB4)
  (2R)-2,3-dihydroxy-3-methylbutanoate = 3-methyl-2-oxobutanoate + H2O [RHEA:24809]
  (2R,3R)-2,3-dihydroxy-3-methylpentanoate = (S)-3-methyl-2-oxopentanoate + H2O [RHEA:27694]
Step 4 of 4: branched-chain-amino-acid transaminase (EC 2.6.1.42). Genes: H9Q76_02390 (A0A7G9FR26)
  L-valine + 2-oxoglutarate = 3-methyl-2-oxobutanoate + L-glutamate [RHEA:24813]
  L-leucine + 2-oxoglutarate = 4-methyl-2-oxopentanoate + L-glutamate [RHEA:18321]
  L-isoleucine + 2-oxoglutarate = (S)-3-methyl-2-oxopentanoate + L-glutamate [RHEA:24801]
